A KEGG organism pathway
Organism: Planococcus liqunii (Prokaryotes > Bacteria > Bacilli > Planococcus)
Derived from the reference map by orthology, which does not show that the pathway is active here.
Only part of this genome's gene assignments is listed here.

Reaction sequence 1:
(1) beta-D-Glucose 6-phosphate => D-Glucono-1,5-lactone 6-phosphate. beta-D-Glucose 6-phosphate + NADP+ <=> D-Glucono-1,5-lactone 6-phosphate + NADPH + H+ (R02736, EC 1.1.1.363, 1.1.1.49). Catalysed by glucose-6-phosphate 1-dehydrogenase: zwf (QWY22_17710). Alternatively: beta-D-Glucose 6-phosphate + NAD+ <=> D-Glucono-1,5-lactone 6-phosphate + NADH + H+ (R10907, EC 1.1.1.363). Catalysed by glucose-6-phosphate 1-dehydrogenase: zwf.
(2) D-Glucono-1,5-lactone 6-phosphate => 6-Phospho-D-gluconate. D-Glucono-1,5-lactone 6-phosphate + H2O <=> 6-Phospho-D-gluconate (R02035, EC 3.1.1.31). Catalysed by 6-phosphogluconolactonase: QWY22_01675.
(3) 6-Phospho-D-gluconate => D-Ribulose 5-phosphate. 6-Phospho-D-gluconate + NADP+ <=> D-Ribulose 5-phosphate + CO2 + NADPH + H+ (R01528, EC 1.1.1.44). Catalysed by 6-phosphogluconate dehydrogenase: gndA (QWY22_17715). Alternatively: 6-Phospho-D-gluconate + NAD+ <=> D-Ribulose 5-phosphate + CO2 + NADH + H+ (R10221, EC 1.1.1.343). Catalysed by 6-phosphogluconate dehydrogenase: gndA.
(4) D-Ribulose 5-phosphate <=> D-Xylulose 5-phosphate (R01529, EC 5.1.3.1). Catalysed by ribulose-phosphate 3-epimerase: rpe (QWY22_12815).
(5) From the product of step 3: D-Ribulose 5-phosphate <=> D-Ribose 5-phosphate. D-Ribose 5-phosphate <=> D-Ribulose 5-phosphate (R01056, EC 5.3.1.6). Catalysed by ribose 5-phosphate isomerase B: rpiB (QWY22_15560).
(6) D-Ribose 5-phosphate + D-Xylulose 5-phosphate <=> Sedoheptulose 7-phosphate + D-Glyceraldehyde 3-phosphate. Sedoheptulose 7-phosphate + D-Glyceraldehyde 3-phosphate <=> D-Ribose 5-phosphate + D-Xylulose 5-phosphate (R01641, EC 2.2.1.1). Catalysed by transketolase: tkt (QWY22_12325).
(7) Sedoheptulose 7-phosphate + D-Glyceraldehyde 3-phosphate <=> D-Erythrose 4-phosphate + D-Fructose 6-phosphate (R08575, EC 2.2.1.2). Catalysed by transaldolase: fsa (QWY22_15610).
(8) D-Erythrose 4-phosphate + D-Xylulose 5-phosphate <=> D-Fructose 6-phosphate + D-Glyceraldehyde 3-phosphate. D-Fructose 6-phosphate + D-Glyceraldehyde 3-phosphate <=> D-Erythrose 4-phosphate + D-Xylulose 5-phosphate (R01067, EC 2.2.1.1). Catalysed by transketolase: tkt.
(9) D-Fructose 6-phosphate <=> alpha-D-Glucose 6-phosphate. alpha-D-Glucose 6-phosphate <=> D-Fructose 6-phosphate (R13199, EC 5.3.1.9). Catalysed by glucose-6-phosphate isomerase: QWY22_14035.
(10) alpha-D-Glucose 6-phosphate <=> beta-D-Glucose 6-phosphate (R02739, EC 5.3.1.9). Catalysed by glucose-6-phosphate isomerase: QWY22_14035.

Reaction sequence 2:
(1) D-Ribulose 5-phosphate + Formaldehyde <=> D-arabino-Hex-3-ulose 6-phosphate (R05338, EC 4.1.2.43). Catalysed by 3-hexulose-6-phosphate synthase: hxlA (QWY22_11630).
(2) D-arabino-Hex-3-ulose 6-phosphate <=> D-Fructose 6-phosphate (R05339, EC 5.3.1.27). Catalysed by 6-phospho-3-hexuloisomerase: hxlB (QWY22_11625).
(3) D-Fructose 6-phosphate => D-Fructose 1,6-bisphosphate. ATP + D-Fructose 6-phosphate <=> ADP + D-Fructose 1,6-bisphosphate (R00756, EC 2.7.1.11). Catalysed by 6-phosphofructokinase 1: pfkA (QWY22_07320).
(4) D-Fructose 1,6-bisphosphate <=> D-Glyceraldehyde 3-phosphate. D-Fructose 1,6-bisphosphate <=> Glycerone phosphate + D-Glyceraldehyde 3-phosphate (R01068, EC 4.1.2.13). Catalysed by fructose-bisphosphate aldolase, class I: QWY22_04440; fructose-bisphosphate aldolase, class II: QWY22_15615.

Further reactions:
2-Dehydro-3-deoxy-6-phospho-D-gluconate <=> D-Glyceraldehyde 3-phosphate + Pyruvate (R05605, EC 4.1.2.14). Catalysed by 2-dehydro-3-deoxyphosphogluconate aldolase / (4S)-4-hydroxy-2-oxoglutarate aldolase: QWY22_03195.
D-Ribose 5-phosphate <=> 5-Phospho-alpha-D-ribose 1-diphosphate. ATP + D-Ribose 5-phosphate <=> AMP + 5-Phospho-alpha-D-ribose 1-diphosphate (R01049, EC 2.7.6.1). Catalysed by ribose-phosphate pyrophosphokinase: QWY22_00265, QWY22_17750.
2-Dehydro-3-deoxy-D-gluconate => 2-Dehydro-3-deoxy-6-phospho-D-gluconate. ATP + 2-Dehydro-3-deoxy-D-gluconate <=> ADP + 2-Dehydro-3-deoxy-6-phospho-D-gluconate (R01541, EC 2.7.1.45). Catalysed by 2-dehydro-3-deoxygluconokinase: QWY22_03190.
D-Fructose 1,6-bisphosphate => D-Fructose 6-phosphate. D-Fructose 1,6-bisphosphate + H2O <=> D-Fructose 6-phosphate + Orthophosphate (R00762, EC 3.1.3.11). Catalysed by fructose-1,6-bisphosphatase II: glpX (QWY22_15600); fructose-1,6-bisphosphatase III: QWY22_09515.
alpha-D-Glucose 6-phosphate <=> beta-D-Fructose 6-phosphate (R02740, EC 5.3.1.9). Catalysed by glucose-6-phosphate isomerase: QWY22_14035.
D-Gluconic acid => 6-Phospho-D-gluconate. ATP + D-Gluconic acid <=> ADP + 6-Phospho-D-gluconate (R01737, EC 2.7.1.12). Catalysed by gluconokinase: gntK (QWY22_18820).
D-Gluconic acid <=> 2-Keto-D-gluconic acid. D-Gluconic acid + NADP+ <=> 2-Keto-D-gluconic acid + NADPH + H+ (R01739, EC 1.1.1.215). Catalysed by glyoxylate/hydroxypyruvate/2-ketogluconate reductase: QWY22_10845.
D-Gluconic acid => 2-Keto-D-gluconic acid. D-Gluconic acid + FAD <=> 2-Keto-D-gluconic acid + FADH2 (R01741, EC 1.1.99.3). Catalysed by gluconate 2-dehydrogenase alpha chain: QWY22_01540, QWY22_02075; gluconate 2-dehydrogenase gamma chain: QWY22_01545, QWY22_02070.
D-Glucono-1,5-lactone => D-Gluconic acid. D-Glucono-1,5-lactone + H2O <=> D-Gluconic acid (R01519, EC 3.1.1.17). Catalysed by gluconolactonase: QWY22_10655.
D-Ribose <=> D-Ribose 5-phosphate. ATP + D-Ribose <=> ADP + D-Ribose 5-phosphate (R01051, EC 2.7.1.15). Catalysed by ribokinase: rbsK (QWY22_16555).
alpha-D-Ribose 1-phosphate <=> D-Ribose 5-phosphate (R01057, EC 5.4.2.2, 5.4.2.7). Catalysed by phosphoglucomutase: QWY22_05645; phosphopentomutase: deoB (QWY22_12110).
beta-D-Glucose <=> D-Glucono-1,5-lactone. beta-D-Glucose + NAD+ <=> D-Glucono-1,5-lactone + NADH + H+ (R01520, EC 1.1.1.47). Catalysed by glucose 1-dehydrogenase: QWY22_01150.
beta-D-Glucose <=> D-Glucono-1,5-lactone. beta-D-Glucose + NADP+ <=> D-Glucono-1,5-lactone + NADPH + H+ (R01521, EC 1.1.1.47). Catalysed by glucose 1-dehydrogenase: QWY22_01150.
2-Deoxy-D-ribose 1-phosphate <=> 2-Deoxy-D-ribose 5-phosphate (R02749, EC 5.4.2.7). Catalysed by phosphopentomutase: deoB.
2-Deoxy-D-ribose 5-phosphate <=> D-Glyceraldehyde 3-phosphate. 2-Deoxy-D-ribose 5-phosphate <=> D-Glyceraldehyde 3-phosphate + Acetaldehyde (R01066, EC 4.1.2.4). Catalysed by deoxyribose-phosphate aldolase: deoC (QWY22_08220).
Deoxyribose <=> 2-Deoxy-D-ribose 5-phosphate. 2-Deoxy-D-ribose 5-phosphate + ADP <=> Deoxyribose + ATP (R02750, EC 2.7.1.15). Catalysed by ribokinase: rbsK.

Name of this pathway: Pentose phosphate pathway - Planococcus liqunii
KEGG pathway pliq00030
Class: Metabolism > Carbohydrate metabolism

The pentose phosphate pathway is a process of glucose turnover that produces NADPH as reducing equivalents and pentoses as essential parts of nucleotides. There are two different phases in the pathway. One is irreversible oxidative phase in which glucose-6P is converted to ribulose-5P by oxidative decarboxylation, and NADPH is generated. The other is reversible non-oxidative phase in which phosphorylated sugars are interconverted to generate xylulose-5P, ribulose-5P, and ribose-5P. Phosphoribosyl pyrophosphate (PRPP) formed from ribose-5P is an activated compound used in the biosynthesis of histidine and purine/pyrimidine nucleotides. This pathway map also shows the Entner-Doudoroff pathway where 6-P-gluconate is dehydrated and then cleaved into pyruvate and glyceraldehyde-3P.

Modules complete in this genome:
Formaldehyde assimilation, ribulose monophosphate pathway (M00345)
Pentose phosphate pathway (Pentose phosphate cycle) (M00004)
PRPP biosynthesis, ribose-5P => PRPP (M00005)
Pentose phosphate pathway, oxidative phase, glucose-6P => ribulose-5P (M00006)
Pentose phosphate pathway, non-oxidative phase, fructose-6P => ribose-5P (M00007)
